MapMan bin: Coenzyme metabolism > pyridoxalphosphate biosynthesis > pyridoxal 5'-phosphate synthase complex
Species: Carica papaya
Database: MapMan bin assignment (PLAZA 5.0)
Identifier: 7.7.1
Parent bin: Coenzyme metabolism > pyridoxalphosphate biosynthesis
Child terms with annotated genes: Coenzyme metabolism > pyridoxalphosphate biosynthesis > pyridoxal 5'-phosphate synthase complex > synthase component (2); Coenzyme metabolism > pyridoxalphosphate biosynthesis > pyridoxal 5'-phosphate synthase complex > glutaminase component (2)

Coenzyme metabolism > pyridoxalphosphate biosynthesis > pyridoxal 5'-phosphate synthase complex > synthase component (2):
- Cpa.g.c43142
- Cpa.g.sc11.144

Coenzyme metabolism > pyridoxalphosphate biosynthesis > pyridoxal 5'-phosphate synthase complex > glutaminase component (2):
Cpa.g.sc216.17, Cpa.g.sc216.18
